# Ribosome - Pseudoclavibacter triregionum
KEGG pathway psev03010
Organism: Pseudoclavibacter triregionum (Prokaryotes > Bacteria > Actinomycetota > Pseudoclavibacter)
Genes are placed on KEGG's reference pathway by orthology. The organism may not use every step.
Class: Genetic Information Processing > Translation

Genes:
- USB125703_01082: 16S ribosomal RNA [K01977]
- USB125703_02092: 16S ribosomal RNA [K01977]
- USB125703_01083: 23S ribosomal RNA [K01980]
- USB125703_02091: 23S ribosomal RNA [K01980]
- USB125703_01084: 5S ribosomal RNA [K01985]
- USB125703_02090: 5S ribosomal RNA [K01985]
- rpsA (USB125703_01832): 30S ribosomal protein S1 [K02945]
- rpsB (USB125703_00206): 30S ribosomal protein S2 [K02967]
- rpsC (USB125703_00430): 30S ribosomal protein S3 [K02982]
- rpsD (USB125703_01773): 30S ribosomal protein S4 [K02986]
- rpsE (USB125703_00420): 30S ribosomal protein S5 [K02988]
- rpsF (USB125703_00704): 30S ribosomal protein S6 [K02990]
- rpsG (USB125703_00442): 30S ribosomal protein S7 [K02992]
- rpsH (USB125703_00423): 30S ribosomal protein S8 [K02994]
- rpsI (USB125703_00391): 30S ribosomal protein S9 [K02996]
- rpsJ (USB125703_00437): 30S ribosomal protein S10 [K02946]
- rpsK (USB125703_00396): 30S ribosomal protein S11 [K02948]
- rpsL (USB125703_00443): 30S ribosomal protein S12 [K02950]
- rpsM (USB125703_00397): 30S ribosomal protein S13 [K02952]
- rpsN (USB125703_00663): 30S ribosomal protein S14 [K02954]
- rpsO (USB125703_01619): 30S ribosomal protein S15 [K02956]
- rpsP (USB125703_01221): 30S ribosomal protein S16 [K02959]
- rpsQ (USB125703_00427): 30S ribosomal protein S17 [K02961]
- rpsR1 (USB125703_00702): 30S ribosomal protein S18 1 [K02963]
- rpsS (USB125703_00432): 30S ribosomal protein S19 [K02965]
- rpsT (USB125703_00018): 30S ribosomal protein S20 [K02968]
- rplA (USB125703_00915): 50S ribosomal protein L1 [K02863]
- rplB (USB125703_00433): 50S ribosomal protein L2 [K02886]
- rplC (USB125703_00436): 50S ribosomal protein L3 [K02906]
- rplD (USB125703_00435): 50S ribosomal protein L4 [K02926]
- rplE (USB125703_00424): 50S ribosomal protein L5 [K02931]
- rplF (USB125703_00422): 50S ribosomal protein L6 [K02933]
- rplI (USB125703_00701): 50S ribosomal protein L9 [K02939]
- rplJ (USB125703_00920): 50S ribosomal protein L10 [K02864]
- rplK (USB125703_00914): 50S ribosomal protein L11 [K02867]
- rplL (USB125703_00921): 50S ribosomal protein L7/L12 [K02935]
- rplM (USB125703_00392): 50S ribosomal protein L13 [K02871]
- rplN (USB125703_00426): 50S ribosomal protein L14 [K02874]
- rplO (USB125703_00418): 50S ribosomal protein L15 [K02876]
- rplP (USB125703_00429): 50S ribosomal protein L16 [K02878]
- rplQ (USB125703_00394): 50S ribosomal protein L17 [K02879]
- rplR (USB125703_00421): 50S ribosomal protein L18 [K02881]
- rplS (USB125703_01230): 50S ribosomal protein L19 [K02884]
- rplT (USB125703_02108): 50S ribosomal protein L20 [K02887]
- rplU (USB125703_00060): 50S ribosomal protein L21 [K02888]
- rplV (USB125703_00431): 50S ribosomal protein L22 [K02890]
- rplW (USB125703_00434): 50S ribosomal protein L23 [K02892]
- rplX (USB125703_00425): 50S ribosomal protein L24 [K02895]
- rplY (USB125703_01300): 50S ribosomal protein L25 [K02897]
- rpmA (USB125703_00059): 50S ribosomal protein L27 [K02899]
- rpmB (USB125703_00665): 50S ribosomal protein L28 [K02902]
- rpmC (USB125703_00428): 50S ribosomal protein L29 [K02904]
- rpmD (USB125703_00419): 50S ribosomal protein L30 [K02907]
- rpmE2 (USB125703_01882): 50S ribosomal protein L31 type B [K02909]
- rpmF (USB125703_01205): 50S ribosomal protein L32 [K02911]
- rpmG2 (USB125703_00664): 50S ribosomal protein L33 2 [K02913]
- rpmH (USB125703_00729): 50S ribosomal protein L34 [K02914]
- rpmI (USB125703_02109): 50S ribosomal protein L35 [K02916]
- rpmJ_1 (USB125703_00398): 50S ribosomal protein L36 [K02919]
- rpmJ_2 (USB125703_00896): 50S ribosomal protein L36 [K02919]
